# Solute transport > carrier-mediated transport > MFS superfamily > anion transporter (Fabaceae-N70)

Organism: Triticum turgidum
Source: MapMan bin assignment (PLAZA 5.0)

Genes assigned to this bin (30):
TRITD1Av1G181940, TRITD1Bv1G043570, TRITD1Bv1G168860, TRITD2Av1G169720, TRITD2Av1G215290, TRITD2Bv1G141260, TRITD2Bv1G179450, TRITD3Av1G224990, TRITD3Bv1G195490, TRITD3Bv1G204180, TRITD4Av1G130560, TRITD5Av1G113690, TRITD5Av1G184850, TRITD5Av1G221530, TRITD5Bv1G094480, TRITD5Bv1G174440, TRITD5Bv1G214980, TRITD6Av1G031680, TRITD6Bv1G045010, TRITD7Av1G000920, TRITD7Av1G042230, TRITD7Av1G042440, TRITD7Av1G104770, TRITD7Av1G258320, TRITD7Av1G277230,
TRITD7Bv1G015550, TRITD7Bv1G015810, TRITD7Bv1G077740, TRITD7Bv1G208570, TRITD7Bv1G214470

Identifier: 24.2.2.16
Parent bin: Solute transport > carrier-mediated transport > MFS superfamily
